A KEGG organism pathway
Organism: Fibrella aestuarina (Prokaryotes > Bacteria > Bacteroidota > Fibrella)
Genes are placed on KEGG's reference pathway by orthology. The organism may not use every step.

## Reaction sequence 1 (genes listed for only part of it)
Step 1: Hydroxyproline <=> cis-4-Hydroxy-D-proline (R03296, EC 5.1.1.8). Catalysed by 4-hydroxyproline epimerase: FAES_4419.
Step 2: cis-4-Hydroxy-D-proline => 1-Pyrroline-4-hydroxy-2-carboxylate. Reaction R11428. No gene is listed for this step.
Step 3: 1-Pyrroline-4-hydroxy-2-carboxylate => 2,5-Dioxopentanoate. 1-Pyrroline-4-hydroxy-2-carboxylate + H2O <=> 2,5-Dioxopentanoate + Ammonia (R02280, EC 3.5.4.22). Catalysed by 1-pyrroline-4-hydroxy-2-carboxylate deaminase: FAES_4418.
Step 4: 2,5-Dioxopentanoate => 2-Oxoglutarate. 2,5-Dioxopentanoate + NADP+ + H2O <=> 2-Oxoglutarate + NADPH + H+ (R00264, EC 1.2.1.26). Catalysed by 2,5-dioxopentanoate dehydrogenase: aldH (FAES_4421).

## Further reactions
- L-Alanine <=> D-Alanine (R00401, EC 5.1.1.1). Catalysed by Alr-MurF fusion protein: FAES_2947.
- D-Alanine => D-Alanyl-D-alanine. ATP + 2 D-Alanine <=> ADP + Orthophosphate + D-Alanyl-D-alanine (R01150, EC 6.3.2.4). Catalysed by D-alanine-D-alanine ligase: FAES_2573.
- D-Glutamine => D-Glutamate. D-Glutamine + H2O <=> D-Glutamate + Ammonia (R01579, EC 3.5.1.2). Catalysed by phosphoribosylformylglycinamidine synthase subunit PurQ / glutaminase: FAES_0352.
- D-Glutamate => UDP-N-acetylmuramoyl-L-alanyl-D-glutamate. ATP + UDP-N-acetylmuramoyl-L-alanine + D-Glutamate <=> ADP + Orthophosphate + UDP-N-acetylmuramoyl-L-alanyl-D-glutamate (R02783, EC 6.3.2.9). Catalysed by UDP-N-acetylmuramoylalanine--D-glutamate ligase: FAES_0914.
- N-Acetyl-D-glutamate <=> N-Acetyl-L-glutamate (R13097, EC 5.1.1.25). Catalysed by L-Ala-D/L-Glu epimerase / N-acetyl-D-glutamate racemase: FAES_1758, FAES_5101.
- L-Glutamate <=> D-Glutamate (R00260, EC 5.1.1.3). Catalysed by glutamate racemase: FAES_2751.
- D-Phenylalanine => Phenylpyruvate. D-Phenylalanine + H2O + Quinone <=> Phenylpyruvate + Ammonia + Hydroquinone (R01374, EC 1.4.5.1). Catalysed by D-amino-acid dehydrogenase: FAES_4420.
- LL-2,6-Diaminoheptanedioate <=> meso-2,6-Diaminoheptanedioate (R02735, EC 5.1.1.7). Catalysed by diaminopimelate epimerase: FAES_1877.
- meso-2,6-Diaminoheptanedioate => L-Lysine. meso-2,6-Diaminoheptanedioate <=> L-Lysine + CO2 (R00451, EC 4.1.1.20). Catalysed by diaminopimelate decarboxylase: FAES_3570.

The pathway described above: D-Amino acid metabolism - Fibrella aestuarina
KEGG pathway fae00470
Class: Metabolism > Metabolism of other amino acids
